Organism: Fusarium albosuccineum. Proteins placed by automatic annotation (unreviewed entries).

Other members. Genes: FALBO_14383 (A0A8H4KWP7), FALBO_14833 (A0A8H4KYG9), FALBO_14493 (A0A8H4L011), FALBO_12082 (A0A8H4L335), FALBO_12467 (A0A8H4L3B9), FALBO_10175 (A0A8H4L4W3), FALBO_11862 (A0A8H4L552), FALBO_10249 (A0A8H4L7C8), FALBO_1518 (A0A8H4LLT0), FALBO_588 (A0A8H4LPN9), FALBO_11241 (A0A8H4P498), FALBO_16065 (A0A8H4P9Q8), FALBO_10996 (A0A8H4PAH0), FALBO_6593 (A0A8H4PEH4), FALBO_5356 (A0A8H4PFK2)

Pathway: glycosylphosphatidylinositol-anchor biosynthesis (glycolipid biosynthesis) in Fusarium albosuccineum.
